Purine nucleoside salvage in Phasianus colchicus

Class: Purine metabolism. Proteins placed by automatic annotation (unreviewed entries).

Member: purine-nucleoside phosphorylase (EC 2.4.2.1). Genes: ENSPCLG00000019063.1 (A0A669QPP7)
  guanosine + phosphate = alpha-D-ribose 1-phosphate + guanine [RHEA:13233]
  inosine + phosphate = alpha-D-ribose 1-phosphate + hypoxanthine [RHEA:27646]
  2'-deoxyguanosine + phosphate = 2-deoxy-alpha-D-ribose 1-phosphate + guanine [RHEA:27738]
  2'-deoxyinosine + phosphate = 2-deoxy-alpha-D-ribose 1-phosphate + hypoxanthine [RHEA:27750]
Member: purine-nucleoside phosphorylase (EC 2.4.2.1). Genes: ENSPCLG00000022417.1 (A0A669QXM9)
  inosine + phosphate = alpha-D-ribose 1-phosphate + hypoxanthine [RHEA:27646]
  guanosine + phosphate = alpha-D-ribose 1-phosphate + guanine [RHEA:13233]
  2'-deoxyinosine + phosphate = 2-deoxy-alpha-D-ribose 1-phosphate + hypoxanthine [RHEA:27750]
  2'-deoxyguanosine + phosphate = 2-deoxy-alpha-D-ribose 1-phosphate + guanine [RHEA:27738]
